Nutrient uptake > phosphorus assimilation > phosphate signalling > regulatory protein (SPX)
Oropetium thomaeum, MapMan bin assignment (PLAZA 5.0)

Identifier: 25.3.1.2
Parent bin: Nutrient uptake > phosphorus assimilation > phosphate signalling

Genes assigned to this bin (6):
Ot_Chr1_g18534 Ot_Chr1_g21011 Ot_Chr2_g17501 Ot_Chr3_g25055 Ot_Chr4_g19792 Ot_Chr9_g23657
